Clusters of the STRING functional association network
Organism: Nicotiana tabacum

Oxidoreductase molybdopterin binding domain, and Sulfide oxidation: LOC107768720, LOC107781030, LOC107785151, LOC107787200, LOC107796935, LOC107811452, SIR1
Mixed, incl. Ribosomal protein S21e , and Ribosomal_S17 N-terminal: LOC107771141, LOC107785006, LOC107793872, LOC107799116, LOC107818558
Flavodoxin, and Colneleate synthase activity: LOC107765750, LOC107779114, LOC107798778, LOC107799697, LOC107808154
Protein destabilization, and Glycosyl hydrolases family 43: LOC107778029, LOC107790508, LOC107801135, LOC107822725, LOC107823767
Mixed, incl. Ammonium transporter, and Nitrate transporter: LOC107793077, LOC107759001, LOC107760982, LOC107761932, LOC107765389, LOC107770372, LOC107772688, LOC107773744, LOC107773996, LOC107774167, LOC107775674, LOC107776942, LOC107782009, LOC107783531, LOC107783925, LOC107784679, LOC107784728, LOC107784726, LOC107785409, LOC107789703, LOC107791741, LOC107791911, LOC107793124, LOC107793252, LOC107793400, LOC107794537, LOC107794645, LOC107794756, LOC107796634, LOC107798816, LOC107798879, LOC107801441, LOC107802452, LOC107804243, LOC107805306, LOC107805776, LOC107813855, LOC107814184, LOC107817048, LOC107818120, LOC107820270, LOC107820848, LOC107823648, LOC107823732, LOC107824732, LOC107825695, LOC107825950, LOC107826528, LOC107828904, LOC107831396, LOC107831681, LOC107831682, NIA2, NIA1, nii2, nrt2.2, NtNRT1.2-t, NtNRT1.2-s, NtNRT1.1-t
Ammonia transport, and Nitrate transporter: LOC107793077, LOC107759001, LOC107760982, LOC107761932, LOC107765389, LOC107770372, LOC107772688, LOC107773744, LOC107773996, LOC107774167, LOC107776942, LOC107782009, LOC107783531, LOC107783925, LOC107784679, LOC107784728, LOC107784726, LOC107785409, LOC107789703, LOC107791741, LOC107791911, LOC107793124, LOC107793252, LOC107793400, LOC107794537, LOC107794756, LOC107798816, LOC107798879, LOC107802452, LOC107804243, LOC107805306, LOC107813855, LOC107814184, LOC107817048, LOC107818120, LOC107820270, LOC107820848, LOC107823648, LOC107823732, LOC107824732, LOC107825695, LOC107825950, LOC107826528, LOC107828904, LOC107831681, LOC107831682, NIA2, NIA1, nii2, nrt2.2, NtNRT1.2-t, NtNRT1.2-s, NtNRT1.1-t
Ammonia transport, and Nitrogen regulatory protein PII: LOC107793077, LOC107760982, LOC107761932, LOC107765389, LOC107770372, LOC107773744, LOC107773996, LOC107776942, LOC107782009, LOC107783531, LOC107783925, LOC107784679, LOC107793124, LOC107793252, LOC107794756, LOC107798879, LOC107802452, LOC107805306, LOC107813855, LOC107814184, LOC107817048, LOC107820270, LOC107823648, LOC107824732, LOC107825695, LOC107828904, NtNRT1.2-s, NtNRT1.1-t
Ammonia transport, and Nitrogen regulatory protein PII: LOC107793077, LOC107760982, LOC107761932, LOC107770372, LOC107773744, LOC107773996, LOC107776942, LOC107783531, LOC107783925, LOC107784679, LOC107794756, LOC107798879, LOC107802452, LOC107805306, LOC107814184, LOC107817048, LOC107820270, LOC107824732, LOC107825695, LOC107828904, NtNRT1.2-s, NtNRT1.1-t
Ammonia transport, and Nitrogen regulatory protein PII: LOC107793077, LOC107760982, LOC107761932, LOC107773744, LOC107773996, LOC107783531, LOC107794756, LOC107802452, LOC107805306, LOC107814184, LOC107820270, LOC107824732, LOC107825695, LOC107828904, NtNRT1.2-s, NtNRT1.1-t
Ammonia transport, and Nitrogen regulatory protein PII: LOC107760982, LOC107761932, LOC107773744, LOC107773996, LOC107783531, LOC107802452, LOC107805306, LOC107814184, LOC107824732, LOC107825695, NtNRT1.1-t
Nitrogen regulatory protein PII, and Ammonium homeostasis: LOC107773744, LOC107773996, LOC107802452, LOC107814184, LOC107824732, LOC107825695
Nitrate transporter, and Nitrate reductase (NADH) activity: LOC107759001, LOC107772688, LOC107774167, LOC107784726, LOC107785409, LOC107791741, LOC107791911, LOC107793400, LOC107798816, LOC107820848, LOC107823732, LOC107831681, LOC107831682, NIA2, NIA1, nii2, nrt2.2
Nitrate reductase (NADH) activity, and Nitrate transporter: LOC107759001, LOC107784726, LOC107785409, LOC107791741, LOC107791911, LOC107798816, LOC107820848, LOC107823732, NIA2, NIA1, nii2, nrt2.2
Nitrate reductase (NADH) activity, and Ferredoxin-nitrite reductase activity: LOC107785409, LOC107798816, LOC107820848, LOC107823732, NIA2, NIA1, nii2
Mostly uncharacterized, incl. Ribosomal S3Ae family, and Ribosomal protein S21e: LOC107760389, LOC107762148, LOC107764876, LOC107765835, LOC107771427, LOC107776807, LOC107780003, LOC107791201, LOC107805765, LOC107807381, LOC107814345, LOC107829198
Mixed, incl. Ribosomal protein S21e , and Ribosomal protein S7e: LOC107760389, LOC107762148, LOC107776807, LOC107791201, LOC107807381, LOC107814345
NADH dehydrogenase (ubiquinone) activity, and NADH dehydrogenase [ubiquinone] 1 alpha subcomplex subunit 5: nad9, LOC107759370, LOC107760590, LOC107761240, LOC107761612, LOC107762106, LOC107762450, LOC107762627, LOC107765228, LOC107765821, LOC107766065, LOC107766124, LOC107769914, LOC107770117, LOC107772897, LOC107773085, LOC107774984, LOC107776985, LOC107777309, LOC107777703, LOC107780198, LOC107781003, LOC107785420, LOC107786278, LOC107789053, LOC107789341, LOC107791144, LOC107791422, LOC107791695, LOC107795487, LOC107795655, LOC107797192, LOC107801402, LOC107801885, LOC107804054, LOC107804940, LOC107808648, LOC107809418, LOC107811871, LOC107811984, LOC107812560, LOC107814498, LOC107818601, LOC107819175, LOC107819221, LOC107819871, LOC107824942, LOC107824967, LOC107826059, LOC107826817, LOC107827066, LOC107829788, LOC107831908
NADH dehydrogenase (ubiquinone) activity, and NADH dehydrogenase [ubiquinone] (complex I), alpha subcomplex, subunit 8: nad9, LOC107759370, LOC107761240, LOC107761612, LOC107762106, LOC107762450, LOC107762627, LOC107765228, LOC107765821, LOC107766065, LOC107766124, LOC107769914, LOC107770117, LOC107772897, LOC107773085, LOC107776985, LOC107777309, LOC107777703, LOC107780198, LOC107781003, LOC107786278, LOC107789053, LOC107789341, LOC107791144, LOC107791422, LOC107791695, LOC107795487, LOC107795655, LOC107797192, LOC107801885, LOC107804054, LOC107808648, LOC107809418, LOC107811871, LOC107811984, LOC107812560, LOC107819175, LOC107819871, LOC107824942, LOC107824967, LOC107826059, LOC107826817, LOC107829788, LOC107831908
NADH dehydrogenase (ubiquinone) activity, and NADH dehydrogenase [ubiquinone] (complex I), alpha subcomplex, subunit 8: LOC107759370, LOC107762106, LOC107762450, LOC107762627, LOC107765228, LOC107765821, LOC107766065, LOC107766124, LOC107770117, LOC107772897, LOC107773085, LOC107776985, LOC107777309, LOC107777703, LOC107780198, LOC107781003, LOC107789053, LOC107789341, LOC107791144, LOC107791422, LOC107791695, LOC107795655, LOC107809418, LOC107811984, LOC107812560, LOC107819175, LOC107819871, LOC107824942, LOC107824967, LOC107826817, LOC107829788
Mixed, incl. Mitochondrial electron transport, NADH to ubiquinone, and NDUFA6, LYR domain: LOC107759370, LOC107765821, LOC107766065, LOC107766124, LOC107770117, LOC107777309, LOC107777703, LOC107791144, LOC107795655, LOC107809418, LOC107819175, LOC107824967
Mixed, incl. NDUFA6, LYR domain, and NADH-ubiquinone oxidoreductase, subunit 10: LOC107765821, LOC107766065, LOC107766124, LOC107777703, LOC107791144, LOC107824967
Mixed, incl. Mitochondrial electron transport, NADH to ubiquinone, and NDUFA6, LYR domain: LOC107762106, LOC107762450, LOC107762627, LOC107773085, LOC107776985, LOC107780198, LOC107789053, LOC107789341, LOC107791422, LOC107811984, LOC107812560, LOC107819871, LOC107824942, LOC107826817, LOC107829788
Mixed, incl. NDUFA6, LYR domain, and NADH-ubiquinone oxidoreductase, subunit 10: LOC107762106, LOC107762450, LOC107773085, LOC107789053, LOC107789341, LOC107791422, LOC107811984, LOC107812560, LOC107826817, LOC107829788
Mixed, incl. NDUFA6, LYR domain, and NADH-ubiquinone oxidoreductase, subunit 10: LOC107762106, LOC107773085, LOC107789341, LOC107811984, LOC107829788
NADH dehydrogenase (ubiquinone) activity: nad9, LOC107761612, LOC107769914, LOC107786278, LOC107797192, LOC107801885, LOC107804054, LOC107808648, LOC107811871, LOC107826059, LOC107831908
Mixed, incl. NADH dehydrogenase, subunit C, and Molybdopterin oxidoreductase, 4Fe-4S domain: nad9, LOC107761612, LOC107804054, LOC107808648, LOC107811871, LOC107826059
Mixed, incl. NADH ubiquinone oxidoreductase, 20 Kd subunit, and NADH-ubiquinone oxidoreductase subunit G, C-terminal: LOC107760590, LOC107785420, LOC107801402, LOC107814498, LOC107818601
Mixed, incl. Proton-conducting membrane transporter, and NADH-ubiquinone oxidoreductase chain 4L/K: nad5, nad4L, nad7, nad1, nad2, nad4, nad3
Proton-conducting membrane transporter, and NADH:ubiquinone oxidoreductase, subunit 1, conserved site: LOC107806606, orf190, orf134, orf239, orf142
Mixed, incl. Cytochrome-c oxidase activity, and Cytochrome b(C-terminal)/b6/petD: cox3, cox2, LOC107760055, LOC107766433, LOC107785637, LOC107798995, LOC107814526, LOC107814719, LOC107815813, cox1, orf306, Ntabcob
Cytochrome-c oxidase activity, and Cytochrome b(C-terminal)/b6/petD: cox3, LOC107785637, LOC107814526, orf306, Ntabcob
Cytochrome-c oxidase activity, and Cytochrome b(C-terminal)/b6/petD: cox2, LOC107760055, LOC107798995, LOC107815813, cox1
Cytochrome complex, and Cytochrome c-like domain: LOC107759742, LOC107762877, LOC107765648, LOC107766643, LOC107768841, LOC107770145, LOC107771733, LOC107772633, LOC107773451, LOC107776274, LOC107777542, LOC107777879, LOC107779532, LOC107781147, LOC107782102, LOC107782707, LOC107786155, LOC107789084, LOC107793634, LOC107795202, LOC107795736, LOC107795839, LOC107797883, LOC107799007, LOC107799816, LOC107801938, LOC107802076, LOC107802795, LOC107803821, LOC107804709, LOC107806233, LOC107806763, LOC107808039, LOC107808274, LOC107808419, LOC107808539, LOC107812457, LOC107814270, LOC107816090, LOC107816074, LOC107816417, LOC107820918, LOC107820652, LOC107824113, LOC107826501, LOC107828337, LOC107828890, LOC107829859, LOC107830174, LOC107830404, LOC107830621, UCRI1_TOBAC, UCRI2_TOBAC, UCRI3_TOBAC, RISP2, UCRI5_TOBAC, petC2
Cytochrome complex, and Cytochrome c-like domain: LOC107759742, LOC107762877, LOC107765648, LOC107768841, LOC107770145, LOC107771733, LOC107772633, LOC107773451, LOC107776274, LOC107777542, LOC107777879, LOC107779532, LOC107781147, LOC107782102, LOC107782707, LOC107786155, LOC107789084, LOC107793634, LOC107795202, LOC107795736, LOC107795839, LOC107797883, LOC107799816, LOC107801938, LOC107802076, LOC107802795, LOC107803821, LOC107804709, LOC107806233, LOC107806763, LOC107808039, LOC107808419, LOC107808539, LOC107812457, LOC107814270, LOC107816090, LOC107816074, LOC107816417, LOC107820918, LOC107820652, LOC107824113, LOC107826501, LOC107828337, LOC107828890, LOC107829859, LOC107830404, UCRI1_TOBAC, UCRI2_TOBAC, UCRI3_TOBAC, RISP2, UCRI5_TOBAC
Mostly uncharacterized, incl. Ribosomal S3Ae family, and MRN-interacting protein: LOC107771517, LOC107779727, LOC107790011, LOC107790316, LOC107796642, LOC107800401, LOC107804483, LOC107809092, LOC107813555, LOC107826466, LOC107829071, LOC107831973
Cytochrome complex, and Cytochrome c-like domain: LOC107759742, LOC107762877, LOC107765648, LOC107768841, LOC107770145, LOC107771733, LOC107772633, LOC107773451, LOC107776274, LOC107777542, LOC107777879, LOC107779532, LOC107781147, LOC107782102, LOC107782707, LOC107786155, LOC107789084, LOC107795202, LOC107795736, LOC107795839, LOC107799816, LOC107801938, LOC107802076, LOC107802795, LOC107804709, LOC107806233, LOC107806763, LOC107808039, LOC107808419, LOC107808539, LOC107814270, LOC107816090, LOC107816074, LOC107816417, LOC107820918, LOC107820652, LOC107826501, LOC107828337, LOC107828890, LOC107829859, LOC107830404, UCRI1_TOBAC, UCRI2_TOBAC, UCRI3_TOBAC, RISP2, UCRI5_TOBAC
Cytochrome complex, and Cytochrome c1: LOC107759742, LOC107762877, LOC107765648, LOC107768841, LOC107770145, LOC107771733, LOC107772633, LOC107773451, LOC107776274, LOC107777879, LOC107779532, LOC107781147, LOC107782102, LOC107782707, LOC107795202, LOC107795736, LOC107799816, LOC107802076, LOC107802795, LOC107806233, LOC107806763, LOC107808039, LOC107808419, LOC107808539, LOC107814270, LOC107816090, LOC107816074, LOC107816417, LOC107820918, LOC107820652, LOC107826501, LOC107828337, LOC107828890, LOC107829859, LOC107830404, UCRI1_TOBAC, UCRI2_TOBAC, UCRI3_TOBAC, RISP2, UCRI5_TOBAC
Cytochrome complex: LOC107759742, LOC107762877, LOC107768841, LOC107770145, LOC107771733, LOC107772633, LOC107773451, LOC107776274, LOC107777879, LOC107779532, LOC107781147, LOC107782102, LOC107782707, LOC107795202, LOC107795736, LOC107799816, LOC107802795, LOC107806233, LOC107806763, LOC107808039, LOC107808539, LOC107814270, LOC107816074, LOC107816417, LOC107820652, LOC107826501, LOC107828337, LOC107828890, LOC107829859, LOC107830404, UCRI2_TOBAC, UCRI3_TOBAC, RISP2, UCRI5_TOBAC
Cytochrome complex: LOC107759742, LOC107762877, LOC107768841, LOC107770145, LOC107771733, LOC107772633, LOC107773451, LOC107776274, LOC107777879, LOC107779532, LOC107782102, LOC107782707, LOC107795202, LOC107802795, LOC107806233, LOC107806763, LOC107808039, LOC107808539, LOC107814270, LOC107816074, LOC107816417, LOC107826501, LOC107828337, LOC107828890, LOC107829859, LOC107830404, UCRI2_TOBAC, RISP2, UCRI5_TOBAC
Cytochrome complex: LOC107759742, LOC107762877, LOC107768841, LOC107770145, LOC107771733, LOC107772633, LOC107773451, LOC107776274, LOC107777879, LOC107779532, LOC107782707, LOC107795202, LOC107802795, LOC107806233, LOC107806763, LOC107808039, LOC107808539, LOC107814270, LOC107816074, LOC107826501, LOC107828890, UCRI2_TOBAC, RISP2
